Chorismate biosynthesis in Streptohalobacillus salinus

Class: Metabolic intermediate biosynthesis. Proteins placed by automatic annotation (unreviewed entries).

Sub-pathway: chorismate from D-erythrose 4-phosphate and phosphoenolpyruvate
Step 2 of 7: 3-dehydroquinate synthase (EC 4.2.3.4). Genes: aroB (DES38_104160, A0A2V3WB88)
  7-phospho-2-dehydro-3-deoxy-D-arabino-heptonate = 3-dehydroquinate + phosphate [RHEA:21968]
Step 3 of 7: 3-dehydroquinate dehydratase (EC 4.2.1.10). Genes: aroD (DES38_101179, A0A2V3WDV7)
  3-dehydroquinate = 3-dehydroshikimate + H2O [RHEA:21096]
Step 4 of 7: shikimate dehydrogenase (NADP(+)) (EC 1.1.1.25). Genes: aroE (DES38_10424, A0A2V3WEM9)
  shikimate + NADP(+) = 3-dehydroshikimate + NADPH + H(+) [RHEA:17737]
Step 5 of 7: shikimate kinase (EC 2.7.1.71). Genes: aroK (DES38_10493, A0A2V3WET6)
  shikimate + ATP = 3-phosphoshikimate + ADP + H(+) [RHEA:13121]
Step 6 of 7: 3-phosphoshikimate 1-carboxyvinyltransferase (EC 2.5.1.19). Genes: aroA (DES38_104164, A0A2V3WF04)
  3-phosphoshikimate + phosphoenolpyruvate = 5-O-(1-carboxyvinyl)-3-phosphoshikimate + phosphate [RHEA:21256]
Step 7 of 7: chorismate synthase (EC 4.2.3.5). Genes: aroC (DES38_104159, A0A2V3WE04)
  5-O-(1-carboxyvinyl)-3-phosphoshikimate = chorismate + phosphate [RHEA:21020]
